# Biotin metabolism - Neisseria chenwenguii
KEGG pathway nei00780
Organism: Neisseria chenwenguii (Prokaryotes > Bacteria > Betaproteobacteria > Neisseria)
Derived from the reference map by orthology, which does not show that the pathway is active here.
Class: Metabolism > Metabolism of cofactors and vitamins

## Pimeloyl-ACP biosynthesis, BioC-BioH pathway, malonyl-ACP => pimeloyl-ACP (module M00572, complete in this genome)
1. Malonyl-[acyl-carrier protein] => Malonyl-[acp] methyl ester. S-Adenosyl-L-methionine + Malonyl-[acyl-carrier protein] <=> S-Adenosyl-L-homocysteine + Malonyl-[acp] methyl ester (R09543, EC 2.1.1.197). Catalysed by malonyl-CoA O-methyltransferase: BG910_05965.
2. Malonyl-[acp] methyl ester => 3-Ketoglutaryl-[acp] methyl ester. Malonyl-[acp] methyl ester + Malonyl-[acyl-carrier protein] <=> 3-Ketoglutaryl-[acp] methyl ester + CO2 + Acyl-carrier protein (R10115, EC 2.3.1.179, 2.3.1.41). Catalysed by 3-oxoacyl-[acyl-carrier-protein] synthase I: BG910_00335; 3-oxoacyl-[acyl-carrier-protein] synthase II: fabF (BG910_04030), BG910_03490.
3. 3-Ketoglutaryl-[acp] methyl ester => 3-Hydroxyglutaryl-[acp] methyl ester. 3-Ketoglutaryl-[acp] methyl ester + NADPH + H+ <=> 3-Hydroxyglutaryl-[acp] methyl ester + NADP+ (R10116, EC 1.1.1.100). Catalysed by 3-oxoacyl-[acyl-carrier protein] reductase: fabG (BG910_04230), BG910_03485.
4. 3-Hydroxyglutaryl-[acp] methyl ester => Enoylglutaryl-[acp] methyl ester. 3-Hydroxyglutaryl-[acp] methyl ester <=> Enoylglutaryl-[acp] methyl ester + H2O (R10117, EC 4.2.1.59). Catalysed by 3-hydroxyacyl-[acyl-carrier-protein] dehydratase: fabZ (BG910_05270).
5. Enoylglutaryl-[acp] methyl ester => Glutaryl-[acp] methyl ester. Enoylglutaryl-[acp] methyl ester + NADPH + H+ <=> Glutaryl-[acp] methyl ester + NADP+ (R10118, EC 1.3.1.10). Catalysed by enoyl-[acyl-carrier protein] reductase I: BG910_04075.
6. Glutaryl-[acp] methyl ester => 3-Ketopimeloyl-[acp] methyl ester. Glutaryl-[acp] methyl ester + Malonyl-[acyl-carrier protein] <=> 3-Ketopimeloyl-[acp] methyl ester + CO2 + Acyl-carrier protein (R10119, EC 2.3.1.179, 2.3.1.41). Catalysed by 3-oxoacyl-[acyl-carrier-protein] synthase I: BG910_00335; 3-oxoacyl-[acyl-carrier-protein] synthase II: fabF, BG910_03490.
7. 3-Ketopimeloyl-[acp] methyl ester => 3-Hydroxypimeloyl-[acp] methyl ester. 3-Ketopimeloyl-[acp] methyl ester + NADPH + H+ <=> 3-Hydroxypimeloyl-[acp] methyl ester + NADP+ (R10120, EC 1.1.1.100). Catalysed by 3-oxoacyl-[acyl-carrier protein] reductase: fabG, BG910_03485.
8. 3-Hydroxypimeloyl-[acp] methyl ester => Enoylpimeloyl-[acp] methyl ester. 3-Hydroxypimeloyl-[acp] methyl ester <=> Enoylpimeloyl-[acp] methyl ester + H2O (R10121, EC 4.2.1.59). Catalysed by 3-hydroxyacyl-[acyl-carrier-protein] dehydratase: fabZ.
9. Enoylpimeloyl-[acp] methyl ester => Pimeloyl-[acyl-carrier protein] methyl ester. Enoylpimeloyl-[acp] methyl ester + NADPH + H+ <=> Pimeloyl-[acyl-carrier protein] methyl ester + NADP+ (R10122, EC 1.3.1.10). Catalysed by enoyl-[acyl-carrier protein] reductase I: BG910_04075.
10. Pimeloyl-[acyl-carrier protein] methyl ester => Pimeloyl-[acyl-carrier protein]. Pimeloyl-[acyl-carrier protein] methyl ester + H2O <=> Pimeloyl-[acyl-carrier protein] + Methanol (R09725, EC 3.1.1.85). Catalysed by pimeloyl-[acyl-carrier protein] methyl ester esterase: bioH (BG910_05960).

## Further reactions
  Dethiobiotin => Biotin. Dethiobiotin + Sulfur donor + 2 S-Adenosyl-L-methionine + 2 e- + 2 H+ <=> Biotin + 2 L-Methionine + 2 5'-Deoxyadenosine (R01078, EC 2.8.1.6). Catalysed by biotin synthase: bioB (BG910_10205).
  Biotin => Biotinyl-5'-AMP. ATP + Biotin <=> Diphosphate + Biotinyl-5'-AMP (R01074, EC 6.3.4.15). Catalysed by biotin---[acetyl-CoA-carboxylase] ligase / type III pantothenate kinase: BG910_03575.
  Biotinyl-5'-AMP => Holo-[carboxylase]. Biotinyl-5'-AMP + Apo-[carboxylase] <=> AMP + Holo-[carboxylase] (R05145, EC 6.3.4.15). Catalysed by biotin---[acetyl-CoA-carboxylase] ligase / type III pantothenate kinase: BG910_03575.

## Modules complete in this genome
  Pimeloyl-ACP biosynthesis, BioC-BioH pathway, malonyl-ACP => pimeloyl-ACP (M00572)
